Beta-catenin independent WNT signaling

Organism: Canis familiaris
Source: Reactome R-CFA-3858494; GO: non-canonical Wnt signaling pathway (GO:0035567)

Inferred computationally, by protein orthology, from the curated human pathway; names of forms and residue numbers follow that pathway's proteins.

Evidence (PubMed): 23140633, 7739543, 22935904, 23256519, 8065359, 21903638

Parent pathway: Signaling by WNT
Contains the pathways:
- Ca2+ pathway
- PCP/CE pathway

Members (sub-pathways included) (107): A0A8I3NUE4, A0A8I3P6M7, A0A8I3PFZ3, A0A8I3PJW0, A0A8I3PNY6, A0A8I3PVV6, A0A8I3RYN2, ADRM1, AP2A1, AP2A2, AP2M1, AP2S1, ARRB2, CAMK2A, CLTA, CLTB, CLTC, CTNNB1, DAAM1, DVL1, DVL2, DVL3, FZD1, FZD3, FZD4, FZD5, FZD6, FZD7, FZD8, GNAT2, GNB1, GNB2, GNB3, GNB4, GNB5, GNG11, GNG13, GNG2, GNG3, GNG4, GNG8, GNGT1, GNGT2, KRAS, LEF1, LOC100686569, LOC119877015, MAP3K7, NFATC1, NLK, PARD6A, PDE6A, PDE6B, PDE6G, PFN1, PLCB1, PLCB2, PLCB3, PPP3CA, PPP3CB, PPP3R1, PRICKLE1, PRKCA, PRKCB, PRKCG, PSMA1, PSMA2, PSMA3, PSMA4, PSMA5, PSMA7, PSMB1, PSMB2, PSMB3, PSMB5, PSMB6, PSMB7, PSMC1, PSMC2, PSMC3, PSMC4, PSMC5, PSMC6, PSMD1, PSMD11, PSMD12, PSMD13, PSMD2, PSMD3, PSMD6, PSMD7, PSMD8, RAC1, RAC2, RAC3, ROR1, ROR2, RPS27A, SMURF1, SMURF2, TCF7L2, UBA52, WNT1, WNT11, WNT4, WNT5A, WNT5B